MapMan bin: RNA processing > pre-mRNA splicing > U2-type-intron-specific major spliceosome > U1 small nuclear ribonucleoprotein particle (snRNP) > protein factor (U1C)
Species: Ceratophyllum demersum
Database: MapMan bin assignment (PLAZA 5.0)
Identifier: 16.2.1.1.3
Parent bin: RNA processing > pre-mRNA splicing > U2-type-intron-specific major spliceosome > U1 small nuclear ribonucleoprotein particle (snRNP)

Genes assigned to this bin (1):
- CDE11G0890
